L-threonine biosynthesis in Pandoraea anapnoica

Class: Amino-acid biosynthesis. Proteins placed by automatic annotation (unreviewed entries).

Sub-pathway: L-threonine from L-aspartate
Step 1 of 5: aspartate kinase (EC 2.7.2.4). Genes: PAN31117_02658 (A0A5E5A1Z4)
  L-aspartate + ATP = 4-phospho-L-aspartate + ADP [RHEA:23776]
Step 2 of 5: aspartate-semialdehyde dehydrogenase (EC 1.2.1.11). Genes: asd (PAN31117_02623, A0A5E5A1M9)
  L-aspartate 4-semialdehyde + phosphate + NADP(+) = 4-phospho-L-aspartate + NADPH + H(+) [RHEA:24284]
Step 4 of 5: homoserine kinase (EC 2.7.1.39). Genes: thrB (PAN31117_05226, A0A5E5ASV9)
  L-homoserine + ATP = O-phospho-L-homoserine + ADP + H(+) [RHEA:13985]

Not placed at a step:
Other members. Genes: PAN31117_03866 (A0A5E5ACL4)
